Starch and sucrose metabolism in Agromyces subbeticus DSM 16689
Subsystem of EMBL GEMs Agromyces subbeticus DSM 16689, a genome-scale metabolic model of Agromyces subbeticus DSM 16689. It holds 4 reactions and 6 genes.
The model file names no subsystems; reactions are grouped by the subsystem or pathway that their identifiers have in BiGG, VMH, KEGG or MetaCyc, so a group may be only a fragment of its pathway.

reaction | equation | compartment | EC | gene rule | PMID
BGLA: Beta-glucosidase | H2O + Cellobiose → 2 D-Glucose | cytosol | 3.2.1.74 | WP_022891012.1 or WP_051159271.1 | -
BGLK: Beta-glucoside kinase | ATP + H2O + Cellobiose → ADP + D-Glucose 6-phosphate + D-Glucose + H+ | cytosol | - | WP_022893998.1 | -
MALT: Alpha glucosidase | H2O + Maltose → 2 D-Glucose | cytosol | 3.2.1.20 | WP_022891257.1 or WP_022892576.1 | -
MPL: Maltose phosphorylase | Maltose + Phosphate → D-Glucose + Beta D Glucose 1 phosphate | cytosol | 2.4.1.8 | WP_022892352.1 | -